MapMan bin: Redox homeostasis > enzymatic reactive oxygen scavenging > superoxide dismutase activities > copper/zinc superoxide dismutase (CSD)
Species: Durio zibethinus
Database: MapMan bin assignment (PLAZA 5.0)
Identifier: 10.2.1.3
Parent bin: Redox homeostasis > enzymatic reactive oxygen scavenging > superoxide dismutase activities

Genes assigned to this bin (6):
- Duzib177G0486
- Duzib170G0604
- Duzib177G0098
- Duzib106G0775
- Duzib128G1007
- Duzib150G0374
